L-fucose degradation in Chthonomonas calidirosea T49

Class: Carbohydrate degradation. Proteins placed by automatic annotation (unreviewed entries).

Sub-pathway: L-lactaldehyde and glycerone phosphate from L-fucose
Step 1 of 3: L-fucose isomerase (EC 5.3.1.25). Genes: fucI (CCALI_02205, S0EW00)
  L-fucose = L-fuculose [RHEA:17233]
